Protein sumoylation in Fusarium graminearum PH-1

Class: Protein modification. Proteins placed by automatic annotation (unreviewed entries).

Other members. Genes: FGRAMPH1_01T10001 (I1RW03), FGRAMPH1_01T06017 (A0A098D776), FGRAMPH1_01T19325 (A0A098E2M3)
